gluconeogenesis III

Organism: Vitis vinifera
Source: GrapeCyc enzyme list, placed on PMN pathways by enzyme name (computationally predicted pathway/genome database)

Identifier: PWY66-399
Pathway class: Gluconeogenesis
Linked pathways: pyruvate -> L-alanine + 2-oxoglutarate <=> pyruvate + L-glutamate -> (S)-lactate + NAD+ <=> pyruvate + NADH + H+; D-glucopyranose 6-phosphate -> glycogen biosynthesis
Expected taxonomic range: Metazoa
Evidence in the reference record: experimental
References: PMID 11544610, 10448530

Summary (from the reference record of this pathway):
General Background

Blood glucose levels in mammals are maintained during fasting by utilization of liver glycogen stores. When this reserve is depleted, glucose must be generated from non-sugar carbon substrates in the process known as gluconeogenesis. Most of the reactions in the process are the exact reversal of glycolysis reactions. However, the three reactions of glycolysis catalyzed by glucokinase/hexokinase, phosphofructokinase and pyruvate kinase that occur with a free energy change are circumvented during gluconeogenesis by using different enzymes.

Gluconeogenesis in mammals is perfomed primarily in the liver and to a lesser extent in the kidney cortex and intestine. The pathway is considered to start with pyruvate. The liver utilizes mainly lactate (EC 1.1.1.27) and alanine (EC 2.6.1.2) as the pyruvate source [PMID 458501]. Glycerol can also function as a gluconeogenic precursor, entering the pathway at the level of dihydroxyacetone phosphate (EC 2.7.1.30 and EC 1.1.1.8).

Lactate is formed in skeletal muscle cells during anaerobic glycolysis [PMID 14960150]. It is converted to pyruvate by lactate dehydrogenase. The conversion of glucose to lactate and back to glucose is referred to as the Cori cycle [PMID 5355347, 10484349].

In humans, gluconeogenesis occurs during periods of fasting or rigorous exercise. As carbohydrates are limited under these circumstances, it is often associated with ketosis. Hepatic gluconeogenesis is tightly regulated by the opposing actions of insulin and glucagon [PMID 19450513].

About this Pathway

In mammals gluconeogenesis is initiated in the mitochondria with the carboxylation of pyruvate to form oxaloacetate. This reaction is catalyzed by pyruvate carboxylase and requires 1 molecule of ATP [PMID 13840551]. The enzyme is stimulated by high levels of acetyl coA produced by β oxidation of fatty acids and inhibited by high levels of ADP [PMID 9597748].

Most of the remaining steps of gluconeogenesis occur in the cytosol. Since oxaloacetate cannot leave the mitochondria, two enzymes, mitochondrial malate dehydrogenase and cytosolic malate dehydrogenase, form part of a shuttle to transport oxaloacetate from the mitochondria to the cytosol. Oxaloacetate is first reduced to malate in an NADH-dependent reaction catalyzed by mitochondrial malate dehydrogenase. Malate is transported into the cytosol and oxidized back to oxaloacetate by cytosolic malate dehydrogenase [PMID 6849808].

The cytosolic phosphoenolpyruvate decarboxylase decarboxylates and phosphorylates oxaloacetate to form phosphoenolpyruvate at the expense of 1 mole of GTP [PMID 6304730]. The next steps are akin to reverse glycolysis, with the exception of the rate limiting step of gluconeogenesis, the conversion of fructose-1,6-bisphosphate to fructose-6-phosphate, which is catalyzed by the gluconeogenic enzyme fructose-1,6-bisphosphatase [PMID 8387495].

The final step of gluconeogenesis occurs in the lumen of the endoplasmic reticulum, where glucose-6-phosphate is hydrolyzed to glucose by glucose-6-phosphatase [PMID 12093795]. Glucose transporters in the endoplasmic reticulum membrane then shuttle glucose into the cytoplasm [PMID 8211187]. Since many tissues (for example, skeletal muscle) lack glucose-6-phosphatase, in these tissues gluconeogenesis is utilized for the synthesis of glycogen rather than free glucose.

Reactions in order:
1. pyruvate + hydrogen carbonate + ATP => H+ + oxaloacetate + ADP + phosphate (EC 6.4.1.1; PYRUVATE-CARBOXYLASE-RXN)
   enzyme: pyruvate carboxylase, encoded by Vitvi13g00123
2. (S)-malate + NAD+ <=> oxaloacetate + NADH + H+ (EC 1.1.1.37; MALATE-DEH-RXN)
   enzyme: malate dehydrogenase, encoded by Vitvi07g03070, Vitvi07g04157, Vitvi03g00785, Vitvi01g02240, Vitvi08g04046, Vitvi01g04006, Vitvi14g01964, Vitvi09g00301, Vitvi03g04328, Vitvi04g00009, Vitvi13g00700, Vitvi19g00138, Vitvi10g00554, Vitvi19g01442, Vitvi00g04086, Vitvi00g04111, Vitvi11g00272, Vitvi00g04378, Vitvi00g04380, Vitvi02g01526, Vitvi15g00628, Vitvi17g00607
3. oxaloacetate + GTP <=> CO2 + phosphoenolpyruvate + GDP (EC 4.1.1.32; 4.1.1.32-RXN)
   enzyme: phosphoenolpyruvate carboxykinase (GTP), encoded by Vitvi07g04646, Vitvi16g01514
4. phosphoenolpyruvate + H2O <=> 2-phospho-D-glycerate (EC 4.2.1.11; 2PGADEHYDRAT-RXN)
   enzyme: enolase, encoded by Vitvi17g00413, Vitvi08g01520, Vitvi18g04480, Vitvi15g04435, Vitvi16g00831, Vitvi11g01355, Vitvi06g00574
5. 2-phospho-D-glycerate <=> 3-phospho-D-glycerate (EC 5.4.2.11; RXN-15513)
   enzyme: phosphoglycerate mutase, encoded by Vitvi18g02571, Vitvi03g00225
6. 3-phospho-D-glycerate + ATP <=> 3-phospho-D-glyceroyl phosphate + ADP (EC 2.7.2.3; PHOSGLYPHOS-RXN)
   enzyme: phosphoglycerate kinase, encoded by Vitvi08g00999, Vitvi19g01690, Vitvi19g01692
7. H+ + 3-phospho-D-glyceroyl phosphate + NADH <=> D-glyceraldehyde 3-phosphate + phosphate + NAD+ (EC 1.2.1.12; GAPOXNPHOSPHN-RXN)
   enzyme: glyceraldehyde-3-phosphate dehydrogenase, encoded by Vitvi01g01538, Vitvi01g01807, Vitvi08g04040, Vitvi18g04756, Vitvi18g04765, Vitvi00g00447, Vitvi00g04052, Vitvi19g01710, Vitvi14g04435, Vitvi00g04663, Vitvi14g01424, Vitvi17g01598, Vitvi14g01600, Vitvi18g00068
8. D-glyceraldehyde 3-phosphate <=> glycerone phosphate (EC 5.3.1.1; TRIOSEPISOMERIZATION-RXN)
   enzyme: triose-phosphate isomerase, encoded by Vitvi13g00288, Vitvi06g00472, Vitvi03g00097
9. glycerone phosphate + D-glyceraldehyde 3-phosphate <=> β-D-fructofuranose 1,6-bisphosphate (EC 4.1.2.13; F16ALDOLASE-RXN)
   enzyme: fructose-bisphosphate aldolase, encoded by Vitvi08g01506, Vitvi19g00904, Vitvi04g01421, Vitvi01g00360, Vitvi03g00048
   follows step 7
10. β-D-fructofuranose 1,6-bisphosphate + H2O => β-D-fructofuranose 6-phosphate + phosphate (EC 3.1.3.11; F16BDEPHOS-RXN; location: periplasm (sensu Gram-negative Bacteria), cytosol)
   enzyme: fructose-1,6-bisphosphatase, encoded by Vitvi03g00996, Vitvi08g01301, Vitvi18g01657, Vitvi08g04260, Vitvi14g00300
11. β-D-fructofuranose 6-phosphate <=> α-D-glucose 6-phosphate (EC 5.3.1.9; PGLUCISOM-RXN)
   enzyme: glucose-6-phosphate isomerase, encoded by Vitvi18g00504, Vitvi18g00953, Vitvi18g03147, Vitvi18g03152, Vitvi18g04601, Vitvi18g04603, Vitvi06g01877
12. D-glucopyranose 6-phosphate + H2O => D-glucopyranose + phosphate (EC 3.1.3.58, 3.1.3.9; RXN66-526; location: periplasm (sensu Gram-negative Bacteria))
   enzyme: glucose-6-phosphate phosphatase, encoded by Vitvi07g03044

Genes (72): Vitvi13g00123, Vitvi07g03070, Vitvi07g04157, Vitvi03g00785, Vitvi01g02240, Vitvi08g04046, Vitvi01g04006, Vitvi14g01964, Vitvi09g00301, Vitvi03g04328, Vitvi04g00009, Vitvi13g00700, Vitvi19g00138, Vitvi10g00554, Vitvi19g01442, Vitvi00g04086, Vitvi00g04111, Vitvi11g00272, Vitvi00g04378, Vitvi00g04380, Vitvi02g01526, Vitvi15g00628, Vitvi17g00607, Vitvi07g04646, Vitvi16g01514, Vitvi17g00413, Vitvi08g01520, Vitvi18g04480, Vitvi15g04435, Vitvi16g00831, Vitvi11g01355, Vitvi06g00574, Vitvi18g02571, Vitvi03g00225, Vitvi08g00999, Vitvi19g01690, Vitvi19g01692, Vitvi01g01538, Vitvi01g01807, Vitvi08g04040, Vitvi18g04756, Vitvi18g04765, Vitvi00g00447, Vitvi00g04052, Vitvi19g01710, Vitvi14g04435, Vitvi00g04663, Vitvi14g01424, Vitvi17g01598, Vitvi14g01600, Vitvi18g00068, Vitvi13g00288, Vitvi06g00472, Vitvi03g00097, Vitvi08g01506, Vitvi19g00904, Vitvi04g01421, Vitvi01g00360, Vitvi03g00048, Vitvi03g00996, Vitvi08g01301, Vitvi18g01657, Vitvi08g04260, Vitvi14g00300, Vitvi18g00504, Vitvi18g00953, Vitvi18g03147, Vitvi18g03152, Vitvi18g04601, Vitvi18g04603, Vitvi06g01877, Vitvi07g03044
